Pathway: Ribosome biogenesis in eukaryotes - Thalassolituus hydrocarboniclasticus
KEGG pathway twan03008
Organism: Thalassolituus hydrocarboniclasticus (Prokaryotes > Bacteria > other Gammaproteobacteria > Thalassolituus)
Genes are placed on KEGG's reference pathway by orthology. The organism may not use every step.
Only part of this genome's gene assignments is listed here.
Class: Genetic Information Processing > Translation

## Genes
- rnc (HUF19_05360): ribonuclease III [K03685; EC 3.1.26.3]
- orn (HUF19_03125): oligoribonuclease [K13288; EC 3.1.-.-]
